Path2Models BMID000000140419: Isoquinoline alkaloid biosynthesis
Organism: Phaeodactylum tricornutum (strain CCAP 1055/1)
4 reactions and 6 genes.
The model assigns no subsystems; reactions are grouped by the KEGG pathway of their KEGG reaction, so a group may be only a fragment of its pathway. Arrows are two-way because the pipeline did not curate directions.

reaction | equation | compartment | EC | gene rule | PMID
MNXR32524_i: L-tyrosine:2-oxoglutarate aminotransferase | 2-oxoglutarate + L-tyrosine zwitterion <=> 3-(4-hydroxyphenyl)pyruvate + L-glutamate | intracellular | 2.6.1.1, 2.6.1.5, 2.6.1.57, 2.6.1.9 | PHATR_51609 or AAT_1 or AAT_2 or PHATRDRAFT_bd870 or PHATRDRAFT_38891 | -
MNXR14134_i: L-Tyrosine:oxygen oxidoreductase (deaminating) | H(+) + H2O + dioxygen + L-tyrosine zwitterion <=> H(+) + NH4(+) + 3-(4-hydroxyphenyl)pyruvate + hydrogen peroxide | intracellular | 1.4.3.2 | AAT_1 or AAT_2 or PHATRDRAFT_38891 or PHATR_51609 | -
MNXR15041_i: Monophenol,L-dopa:oxygen oxidoreductase | H2O + dopamine + NAD(+) <=> H(+) + NADH(2-) + dioxygen + tyramine | intracellular | 1.14.13.-, 1.14.18.1 | TYR1 | -
MNXR55970_i: 1,2-Benzenediol:oxygen oxidoreductase | dioxygen + 2 L-tyrosine zwitterion <=> 2 L-dopa zwitterion | intracellular | 1.10.3.1, 1.14.18.1 | TYR1 | -

Genes: PHATR_51609, AAT_1, AAT_2, PHATRDRAFT_bd870, PHATRDRAFT_38891, TYR1